Organism: Nesterenkonia sedimenti. Proteins placed by automatic annotation (unreviewed entries).

Sub-pathway: carbamoyl phosphate from L-arginine
Step 1 of 2: arginine deiminase (EC 3.5.3.6). Genes: arcA (HGQ17_09245, A0A7X8YEC4)
  L-arginine + H2O = L-citrulline + NH4(+) [RHEA:19597]

Pathway: L-arginine degradation via ADI pathway (amino-acid degradation) in Nesterenkonia sedimenti.
